RNA degradation - Aromatoleum bremense
KEGG pathway abre03018
Organism: Aromatoleum bremense (Prokaryotes > Bacteria > Betaproteobacteria > Aromatoleum)
Genes are placed on KEGG's reference pathway by orthology. The organism may not use every step.
Class: Genetic Information Processing > Folding, sorting and degradation

## Genes
  rppH (pbN1_09230): RNA pyrophosphohydrolase [K08311; EC 3.6.1.-]
  rne (pbN1_03290): Ribonuclease E [K08300; EC 3.1.26.12]
  eno (pbN1_37270): Enolase [K01689; EC 4.2.1.11]
  pnp (pbN1_01230): Polyribonucleotide nucleotidyltransferase [K00962; EC 2.7.7.8]
  rhlE2 (pbN1_22510): ATP-dependent RNA helicase [K11927; EC 5.6.2.7]
  rhlE3 (pbN1_28710): ATP-dependent RNA helicase [K11927; EC 5.6.2.7]
  rnr (pbN1_10830): Ribonuclease R [K12573; EC 3.1.13.1]
  deaD (pbN1_01610): ATP-dependent RNA helicase [K05592; EC 5.6.2.7]
  recQ (pbN1_27680): ATP-dependent DNA helicase RecQ [K03654; EC 5.6.2.4]
  rho (pbN1_07330): Transcription termination factor [K03628]
  dnaK1 (pbN1_07000): Chaperone protein [K04043]
  dnaK2 (pbN1_38410): Chaperone protein [K04043]
  groL (pbN1_10570): 60 kDa chaperonin [K04077; EC 5.6.1.7]
  hfq (pbN1_10900): RNA-binding protein [K03666]
  ppk (pbN1_40170): Polyphosphate kinase [K00937; EC 2.7.4.1]
  pcnB (pbN1_33760): Poly(A) polymerase I [K00970; EC 2.7.7.19]
